L-histidine degradation into L-glutamate in Sodaliphilus pleomorphus

Class: Amino-acid degradation. Proteins placed by automatic annotation (unreviewed entries).

Sub-pathway: N-formimidoyl-L-glutamate from L-histidine
Step 1 of 3: histidine ammonia-lyase (EC 4.3.1.3). Genes: hutH (FYJ29_01400, A0A6L5XD51)
  L-histidine = trans-urocanate + NH4(+) [RHEA:21232]
Step 2 of 3: urocanate hydratase (EC 4.2.1.49). Genes: FYJ29_01395 (A0A6L5X831)
  4-imidazolone-5-propanoate = trans-urocanate + H2O [RHEA:13101]
Step 3 of 3: imidazolonepropionase (EC 3.5.2.7). Genes: hutI (FYJ29_01405, A0A6L5XB05)
  4-imidazolone-5-propanoate + H2O = N-formimidoyl-L-glutamate [RHEA:23660]

Not placed at a step:
Other members. Genes: ftcD (FYJ29_01390, A0A6L5X819)
